XMP biosynthesis via salvage pathway in Sharpea azabuensis

Class: Purine metabolism. Proteins placed by automatic annotation (unreviewed entries).

Sub-pathway: XMP from xanthine
Step 1 of 1: xanthine phosphoribosyltransferase (EC 2.4.2.22). Genes: xpt (SAMN04487834_100457, A0A1H6QN07)
  XMP + diphosphate = xanthine + 5-phospho-alpha-D-ribose 1-diphosphate [RHEA:10800]
